485880.11 (emmamglass/ProbioticsAndWomensHealth): Exchange and demand reactions
Organism: Pseudomonas kurunegalensis
42 reactions.

Boundary reactions, extracellular, both ways: L-Methionine; Cl-; PAN; Malonate; L-Phenylalanine; Co2+; Thiamin; L-Leucine; Phosphate; Na+; L-Tyrosine; BIOT; Mn2+; Mg; Folate; K+; Fe2+; Nitrate; L-Tryptophan; Nitrite; Riboflavin; Ca2+; Choline; H2O; H+; L-Alanine; L-Arginine; L-Asparagine; L-Aspartate; L-Cysteine; L-Glutamine; L-Glutamate; Glycine; L-Histidine; L-Isoleucine; L-Lysine; L-Proline; L-Serine; L-Threonine; L-Valine; D-Glucose.
Boundary reactions, cytosol, leaves the system: Biomass.